One subsystem of EMBL GEMs Pedobacter oryzae DSM 19973, a genome-scale metabolic model of Pedobacter oryzae DSM 19973: 5 reactions and 11 genes.
The model file names no subsystems; reactions are grouped by the subsystem or pathway that their identifiers have in BiGG, VMH, KEGG or MetaCyc, so a group may be only a fragment of its pathway.

1. Glycerol-3-phosphate dehydrogenase (FAD), EC 1.1.99.5
   FAD + Glycerol 3-phosphate => Dihydroxyacetone phosphate + FADH2  (cytosol)
   Genes: WP_026898499.1

2. Isobutyryl-CoA mutase, EC 5.4.99.13
   Butanoyl-CoA <=> Isobutyryl-CoA  (cytosol)
   Genes: WP_026897375.1 and WP_026897965.1

3. Inositol 2-dehydrogenase, EC 1.1.1.18
   Myo-Inositol + NAD+ => H+ + NADH + 2-Inosose  (cytosol)
   Genes: WP_026896977.1 or WP_026897748.1 or WP_026899053.1

4. 3-oxoacid CoA-transferase (Succinyl-CoA: acetoacetate), EC 2.8.3.5
   Acetoacetate + Succinyl-CoA => Acetoacetyl-CoA + Succinate  (cytosol)
   Genes: WP_026899400.1 or WP_026899401.1 or (WP_026899400.1 and WP_026899401.1)

5. Fumarate reductase / succinate dehydrogenase (irreversible) (periplasmic, membrane potential dissipating)
   Menaquinone 8 [cytosol] + Succinate [cytosol] + 2 H+ [periplasm] => Fumarate [cytosol] + 2 H+ [cytosol] + Menaquinol 8 [cytosol]
   Genes: WP_026897634.1 and WP_026897635.1 and WP_026897636.1

Genes: WP_026897634.1, WP_026897635.1, WP_026897636.1, WP_026898499.1, WP_026897375.1, WP_026897965.1, WP_026896977.1, WP_026897748.1, WP_026899053.1, WP_026899400.1, WP_026899401.1

Subsystem: Central Metabolism